Pathway: Glycine, serine and threonine metabolism - Rickettsia oklahomensis
KEGG pathway rof00260
Organism: Rickettsia oklahomensis (Prokaryotes > Bacteria > Alphaproteobacteria > Rickettsia)
Projected from a reference pathway through KEGG orthologs, so not all of it need apply to this organism.
Only part of this genome's gene assignments is listed here.
Class: Metabolism > Amino acid metabolism

[Reactions]
4-Phospho-L-aspartate => L-Aspartate 4-semialdehyde. L-Aspartate 4-semialdehyde + Orthophosphate + NADP+ <=> 4-Phospho-L-aspartate + NADPH + H+ (R02291, EC 1.2.1.11). Catalysed by aspartate-semialdehyde dehydrogenase: asd (AAGW17_03295).
Glycine <=> L-Serine. 5,10-Methylenetetrahydrofolate + Glycine + H2O <=> Tetrahydrofolate + L-Serine (R00945, EC 2.1.2.1). Catalysed by glycine hydroxymethyltransferase: glyA (AAGW17_00705).
Dihydrolipoylprotein => Lipoylprotein. Dihydrolipoylprotein + NAD+ <=> Lipoylprotein + NADH + H+ (R03815, EC 1.8.1.4). Catalysed by dihydrolipoyl dehydrogenase: lpdA (AAGW17_01055), lpdA (AAGW17_04660).
Glycine => 5-Aminolevulinate. Succinyl-CoA + Glycine <=> 5-Aminolevulinate + CoA + CO2 (R00830, EC 2.3.1.37). Catalysed by 5-aminolevulinate synthase: hemA (AAGW17_01305).
